Organism: Glycine max
Source: MapMan bin assignment (PLAZA 5.0)

Genes assigned to this bin (11):
LOC100305381, LOC100499634, LOC100499635, LOC100776419, LOC100779843, LOC100799472, LOC100810926, LOC100812952, LOC100815417, LOC100816213, SHMT

MapMan bin: Photosynthesis > photorespiration > serine hydroxymethyltransferase (SHM)
Identifier: 1.3.5
Parent bin: Photosynthesis > photorespiration
